Organism: Marinobacter lipolyticus SM19. Proteins placed by automatic annotation (unreviewed entries).

Sub-pathway: L-ectoine from L-aspartate 4-semialdehyde
Step 1 of 3: diaminobutyrate--2-oxoglutarate transaminase (EC 2.6.1.76). Genes: MARLIPOL_11211 (R8B0V3)
  L-2,4-diaminobutanoate + 2-oxoglutarate = L-aspartate 4-semialdehyde + L-glutamate [RHEA:11160]
Step 2 of 3: diaminobutyrate acetyltransferase (EC 2.3.1.178). Genes: ectA (MARLIPOL_11206, R8B0S7)
  L-2,4-diaminobutanoate + acetyl-CoA = (2S)-4-acetamido-2-aminobutanoate + CoA + H(+) [RHEA:16901]
Step 3 of 3: ectoine synthase (EC 4.2.1.108). Genes: ectC (MARLIPOL_10781, R8B0J6)
  (2S)-4-acetamido-2-aminobutanoate = L-ectoine + H2O [RHEA:17281]

Pathway: ectoine biosynthesis (amine and polyamine biosynthesis) in Marinobacter lipolyticus SM19.
